UDP-α-D-xylose biosynthesis

Organism: Setaria italica
Source: SetariaCyc table of 20230103 (computationally predicted pathway/genome database)

Identifier: PWY-4821
Synonyms: UDP-xylose biosynthesis; UDP-D-xylose biosynthesis
Pathway class: UDP-sugar Biosynthesis
Sub-pathways: UDP-α-D-glucuronate biosynthesis (from UDP-glucose)
Linked pathways: UDP-α-D-glucose -> UDP-α-D-glucose biosynthesis I
Evidence in the reference record: computational

Summary (from the reference record of this pathway):
General Information: UDP-xylose (UDP-Xyl) is a nucleotide sugar involved in the synthesis of diverse plant cell wall hemicellulose (xyloglucan, xylan) and minor plant metabolites. Moreover, UDP-Xyl is required for the synthesis of glycoproteins, animal proteoglycans and fungal polysaccharides (for review see [PMID 12481102]). This Pathway in Plants: In plants, the biosynthesis of UDP-Xyl occurs both in the cytosol and in membrane-bound compartments. The major biosynthesis route occurs through the conversion of UDP-glucose (UDP-Glc). This conversion involves two enzymatic steps: the oxidation of UDP-Glc to UDP-glucuronate (UDP-GlcA) by a UDP-Glc dehydrogenase and the subsequent decarboxylation to UDP-Xyl by a UDP-GlcA decarboxylase. Regulation of these enzymes is important in understanding the partitioning of carbon into hemicellulose away from starch, sucrose and cellulose, which are irreversible processes. Biochemical evidence suggests that the timing of expression of UDP-Glc dehydrogenase and to some extent that of UDP-GlcA decarboxylase may control the flux of carbon into hemicellulose in vascular differentiating tissues. Key Notes on the Enzymes: In plants, two different types of UDP-Glc dehydrogenases have been identified so far: the first type, exemplified by the UDP-Glc dehydrogenase isolated from soybean nodules [PMID 8938413], has a unique catalytic activity towards UDP-Glc (EC 1.1.1.22); the second type exemplified by the mammalian-like tobacco dehydrogenase [PMID 15821883] has dual dehydrogenase activities towards UDP-Glc (EC 1.1.1.22) and ethanol (EC 1.1.1.1). Similarly, biochemical analysis of UDP-glucuronate decarboxylases suggests that this enzyme may come in different forms [PMID 15821883].

Reaction steps:
[UDP-α-D-glucuronate biosynthesis (from UDP-glucose)]
1. UDP-α-D-glucose + H2O + 2 NAD+ => UDP-α-D-glucuronate + 2 NADH + 3 H+ (EC 1.1.1.22; UGD-RXN)
   enzyme: UDP-glucose 6-dehydrogenase, encoded by Seita.9G494000, Seita.9G085800, Seita.9G172200, Seita.6G105300, Seita.2G003000
2. UDP-α-D-glucuronate + H+ => UDP-α-D-xylose + CO2 (EC 4.1.1.35; UDP-GLUCURONATE-DECARBOXYLASE-RXN)
   enzyme: UDP-xylose synthase, encoded by Seita.5G373800, Seita.5G467000, Seita.5G021000, Seita.9G409000, Seita.9G451200, Seita.9G448500, Seita.3G304400, Seita.3G271400, Seita.2G429400

Genes (14): Seita.9G494000, Seita.9G085800, Seita.9G172200, Seita.6G105300, Seita.2G003000, Seita.5G373800, Seita.5G467000, Seita.5G021000, Seita.9G409000, Seita.9G451200, Seita.9G448500, Seita.3G304400, Seita.3G271400, Seita.2G429400
